One subsystem of Merdicola_faecigallinarum_corn_gapFilled_adapted (ParkinsonLab/Chicken_microbiome), a genome-scale metabolic model of Candidatus Merdicola faecigallinarum: 5 reactions and 5 genes.

- CoA + NAD + Acetaldehyde <=> H+ + Acetyl-CoA + NADH in the cytosol. acetaldehyde:NAD+ oxidoreductase (CoA-acetylating) (EC 1.2.1.10), encoded by k141_144_1881_4436 or k141_249_8451_5896. KEGG R00228; MetaNetX MNXR95210.
- Ribose 1-phosphate <=> ribose-5-phosphate in the cytosol. D-Ribose 1,5-phosphomutase (EC 5.4.2.7, 2.7.5.6), encoded by k141_192_7691_6147 or k141_193_14796_15965. MetaNetX MNXR106810.
- CoA + NAD + Butanal <=> H+ + NADH + Butyryl-CoA in the cytosol. butanal:NAD+ oxidoreductase (CoA-acylating) (EC 1.2.1.57), encoded by k141_144_1881_4436 or k141_249_8484_5908. KEGG R01172; MetaNetX MNXR96320.
- deoxyribose-1-phosphate <=> deoxyribose-5-phosphate in the cytosol. 2-Deoxy-D-ribose 1-phosphate 1,5-phosphomutase (EC 5.4.2.7, 2.7.5.6), encoded by k141_193_14796_15965. KEGG R02749; MetaNetX MNXR103116.
- Ribose 1-phosphate <=> alpha-D-Ribose 5-phosphate in the cytosol. D-Ribose 1,5-phosphomutase (EC 5.4.2.7, 2.7.5.6), encoded by k141_192_7691_6147 or k141_193_14796_15965.

Genes: k141_144_1881_4436, k141_249_8451_5896, k141_192_7691_6147, k141_193_14796_15965, k141_249_8484_5908

Subsystem: 2'-deoxy-alpha-D-ribose 1-phosphate degradation